Organism: Oryza sativa Kitaake
Source: MapMan bin assignment (PLAZA 5.0)

Genes assigned to this bin (10):
OsKitaake05g189900 OsKitaake01g462100 OsKitaake06g117600 OsKitaake01g462000 OsKitaake02g317000 OsKitaake07g223100 OsKitaake05g271400 OsKitaake01g390200 OsKitaake03g215400 OsKitaake08g050100

MapMan bin: RNA biosynthesis > transcriptional regulation > NF-Y transcription factor complex > component NF-YB
Identifier: 15.5.49.2
Parent bin: RNA biosynthesis > transcriptional regulation > NF-Y transcription factor complex
